Agmatine biosynthesis in Geomonas terrae

Class: Amine and polyamine biosynthesis. Proteins placed by automatic annotation (unreviewed entries).

Sub-pathway: agmatine from L-arginine
Step 1 of 1: arginine decarboxylase (EC 4.1.1.19). Genes: speA (E4633_14340, A0A4S1CDG7)
  L-arginine + H(+) = agmatine + CO2 [RHEA:17641]
